Peptidoglycan recycling in Micromonospora auratinigra

Class: Cell wall biogenesis. Proteins placed by automatic annotation (unreviewed entries).

Member: anhydro-N-acetylmuramic acid kinase (EC 2.7.1.170). Genes: anmK (GA0070611_6225, A0A1A9AAY0)
  1,6-anhydro-N-acetyl-beta-muramate + ATP + H2O = N-acetyl-D-muramate 6-phosphate + ADP + H(+) [RHEA:24952]
